A KEGG organism pathway
Organism: Bifidobacterium angulatum (Prokaryotes > Bacteria > Actinomycetota > Bifidobacterium)
The steps and any description are KEGG's general ones. This genome's genes are matched to them by orthology.

Interactions and regulation (reference wiring, genes placed by orthology):
- Key: -> activation, -| inhibition, => induced expression, =| repressed expression, --- binding, -+- dissociation, ..> indirect effect, -/- lost interaction, ... state change.
- BBAG_1178 [luxS] is linked to R-THMF (relation type not given)
- BBAG_0989 [nisK] -> BBAG_0990 [nisR] (phosphorylation)
- BBAG_0990 [nisR] => BBAG_0989 [nisK]; BBAG_0990 [nisR]; BBAG_0994 [nisF]; BBAG_0993 [nisE]; BBAG_0992 [nisG]

Genes:
- BBAG_1178: S-ribosylhomocysteinase [K07173; EC 4.4.1.21]
- BBAG_0834: anthranilate synthase component [K01657; EC 4.1.3.27]
- BBAG_0299: phospho-2-dehydro-3-deoxyheptonate aldolase [K01626; EC 2.5.1.54]
- BBAG_0239: phospho-2-dehydro-3-deoxyheptonate aldolase [K01626; EC 2.5.1.54]
- BBAG_0476: glutamate decarboxylase [K01580; EC 4.1.1.15]
- BBAG_0475: conserved hypothetical protein [K20265]
- BBAG_0348: branched-chain amino acid ABC transporter substrate binding component [K01999]
- BBAG_0349: branched-chain amino acid ABC transporter permease component [K01997]
- BBAG_0350: branched-chain amino acid ABC transporter permease component [K01998]
- BBAG_0351: branched-chain amino acid ABC transporter ATP-binding component [K01995]
- BBAG_0352: branched-chain amino acid ABC transporter ATP-binding component [K01996]
- BBAG_0735: putative long-chain-fatty-acid--CoA ligase [K01897; EC 6.2.1.3]
- BBAG_0755: long-chain-fatty-acid-CoA ligase [K01897; EC 6.2.1.3]
- BBAG_0229: putative long-chain-fatty acid CoA ligase [K01897; EC 6.2.1.3]
- BBAG_0845: putative truncated long-chain-fatty acid CoA ligase [K01897; EC 6.2.1.3]
- BBAG_0846: putative truncated long-chain-fatty acid CoA ligase [K01897; EC 6.2.1.3]
- BBAG_1258: putative transcriptional regulator [K10914]
- BBAG_1180: conserved hypothetical protein [K09936]
- BBAG_0587: dipeptide ABC transporter substrate binding component [K15580]
- BBAG_0701: putative ABC transporter substrate binding component [K15580]
- BBAG_0588: dipeptide ABC transporter permease component [K15581]
- BBAG_0589: dipeptide ABC transporter permease component [K15582]
- BBAG_0590: dipeptide ABC transporter ATP-binding component [K10823, K15583]
- BBAG_0547: ABC transporter substrate binding component [K02035]
- BBAG_0427: peptides ABC transporter substrate binding component [K02035]
- BBAG_0096: ABC transporter substrate binding component [K02035]
- BBAG_0548: ABC transporter permease component [K02033]
- BBAG_0428: peptides ABC transporter substrate binding component [K02033]
- BBAG_0549: ABC transporter permease component [K02034]
- BBAG_0429: peptides ABC transporter permease component [K02034]
- BBAG_0550: ABC transporter ATP-binding component [K02031]
- BBAG_0430: peptides ABC transporter ATP-binding component [K02031]
- BBAG_0431: peptides ABC transporter ATP-binding component [K02032]
- BBAG_1583: conserved hypothetical protein [K03217]
- BBAG_0137: preprotein translocase subunit SecE [K03073]
- BBAG_0743: preprotein translocase subunit SecG [K03075]
- BBAG_1323: preprotein translocase subunit SecY [K03076]
- BBAG_0806: conserved hypothetical protein [K03210]
- BBAG_0622: preprotein translocase subunit SecA [K03070; EC 7.4.2.8]
- BBAG_1391: signal recognition particle-docking protein [K03110]
- BBAG_0180: signal recognition particle protein [K03106; EC 3.6.5.4]
- BBAG_0989: two-component sensor kinase [K20487; EC 2.7.13.3]
- BBAG_0990: two-component response regulator [K20488]
- BBAG_0994: ABC transporter ATP-binding component [K20490]
- BBAG_0993: conserved hypothetical protein [K20491]
- BBAG_0992: hypothetical protein [K20492]

The pathway described above: Quorum sensing - Bifidobacterium angulatum
KEGG pathway bang02024
Class: Cellular Processes > Cellular community - prokaryotes

Quorum sensing (QS) is a regulatory system that allows bacteria to share information about cell density and adjust gene expression accordingly. All QS bacteria produce and release chemical signal molecules called autoinducers (AIs) that increase in concentration as a function of cell density. The most commonly studied AIs belong to one of the following three categories: acylated homoserine lactones, also referred to as AI-1, used by Gram-negative bacteria; peptide signals, used by Gram-positive bacteria; and AI-2, used by both Gram-negative and Gram-positive bacteria. QS can be divided into at least 4 steps: production of AIs by the bacterial cell; release of AIs, either actively or passively, into the surrounding environment; recognition of AIs by specific receptors; and leading to changes in gene regulation once they exceed a threshold concentration. The processes controlled by QS include virulence, competence, conjugation, antibiotic production, motility, sporulation, and biofilm formation.
